Tricarboxylic acid cycle in Acidianus ambivalens

Class: Carbohydrate metabolism. Proteins placed by automatic annotation (unreviewed entries).

Sub-pathway: isocitrate from oxaloacetate
Step 1 of 2: citrate synthase (unknown stereospecificity) (EC 2.3.3.16); citrate (Si)-synthase (EC 2.3.3.1). Genes: D1866_05560 (A0A650CUS3), D1866_08780 (A0A650CW55)
  oxaloacetate + acetyl-CoA + H2O = citrate + CoA + H(+) [RHEA:16845]

Sub-pathway: succinate from succinyl-CoA (ligase route)
Step 1 of 1: succinate--CoA ligase (ADP-forming) (EC 6.2.1.5); succinate--CoA ligase (GDP-forming) (EC 6.2.1.4). Genes: sucD (D1866_02405, A0A650CT10)
  succinate + ATP + CoA = succinyl-CoA + ADP + phosphate [RHEA:17661]
  GTP + succinate + CoA = succinyl-CoA + GDP + phosphate [RHEA:22120]
